L-methionine biosynthesis via de novo pathway in Paracoccus zhejiangensis

Class: Amino-acid biosynthesis. Proteins placed by automatic annotation (unreviewed entries).

Sub-pathway: L-homocysteine from O-succinyl-L-homoserine
Step 1 of 1. Genes: metZ (CX676_00080, A0A2H5ETX9)
  O-succinyl-L-homoserine + hydrogen sulfide = L-homocysteine + succinate [RHEA:27826]

Sub-pathway: L-homoserine from L-aspartate
Step 1 of 3: aspartate kinase (EC 2.7.2.4). Genes: CX676_15500 (A0A2H5F1J1)
  L-aspartate + ATP = 4-phospho-L-aspartate + ADP [RHEA:23776]
Step 2 of 3: aspartate-semialdehyde dehydrogenase (EC 1.2.1.11). Genes: asd (CX676_14155, A0A2H5F0V2)
  L-aspartate 4-semialdehyde + phosphate + NADP(+) = 4-phospho-L-aspartate + NADPH + H(+) [RHEA:24284]

Sub-pathway: O-acetyl-L-homoserine from L-homoserine
Step 1 of 1: homoserine O-acetyltransferase (EC 2.3.1.31). Genes: metAA (CX676_04315, A0A2H5EW00)
  L-homoserine + acetyl-CoA = O-acetyl-L-homoserine + CoA [RHEA:13701]

Not placed at a step:
Other members. Genes: CX676_02545 (A0A2H5EV61)
